Nitrogen metabolism - Pseudoxanthomonas koreensis
KEGG pathway pkq00910
Organism: Pseudoxanthomonas koreensis (Prokaryotes > Bacteria > other Gammaproteobacteria > Pseudoxanthomonas)
The steps and any description are KEGG's general ones. This genome's genes are matched to them by orthology.
Only part of this genome's gene assignments is listed here.
Class: Metabolism > Energy metabolism

The biological process of the nitrogen cycle is a complex interplay among different microorganisms catalyzing different reactions, where nitrogen is found in various oxidation states ranging from +5 in nitrate to -3 in ammonia. The core nitrogen cycle involves four reduction pathways and two oxidation pathways. Nitrogen fixation is the process of reducing atmospheric molecular nitrogen to ammonia, a biologically useful reduced form incorporated into amino acids and other vital compounds. The ability of fixing atmospheric nitrogen by the nitrogenase enzyme complex is present in restricted prokaryotes (diazotrophs). The other reduction pathways are assimilatory nitrate reduction and dissimilatory nitrate reduction both for conversion to ammonia, and denitrification. Denitrification is a respiration in which nitrate or nitrite is reduced as a terminal electron acceptor under low oxygen or anoxic conditions, producing gaseous nitrogen compounds (N2, NO and N2O) to the atmosphere. The two oxidation pathways are nitrification and anaerobic ammonium oxidation (anammox). Nitrification is the oxidation of ammonia (NH3) with oxygen into nitrite followed by the oxidation of nitrite into nitrate. The first step is performed by ammonia-oxidizing microorganisms (e.g., Nitrosomonas and Nitrosococcus) and the second step by nitrite-oxidizing microorganisms (e.g., Nitrobacter). Anammox is a biochemical process of oxidizing ammonium (NH4+) into dinitrogen gas (N2) using nitrite as an electron acceptor. It occurs in the anammoxosome, a membrane bound compartment inside the cytoplasm, of anammox bacteria (e.g., Planctomycetes).

Assimilatory nitrate reduction, nitrate => ammonia (module M00531, complete in this genome)
(1) Nitrate => Nitrite. Reaction R00791 or R00794 or R00796 or R00798.
(2) Nitrite => Ammonia. Ammonia + 3 NAD+ + 2 H2O <=> Nitrite + 3 NADH + 3 H+ (R00787, EC 1.7.1.4). Catalysed by nitrite reductase [NAD(P)H] small subunit: nirD (ACEJ41_11455); nitrite reductase [NAD(P)H] large subunit: nirB (ACEJ41_11460). Alternatively: Ammonia + 3 NADP+ + 2 H2O <=> Nitrite + 3 NADPH + 3 H+ (R00789, EC 1.7.1.4). Catalysed by nitrite reductase [NAD(P)H] small subunit: nirD; nitrite reductase [NAD(P)H] large subunit: nirB.

Further reactions
  Nitrite => Nitric oxide. Nitric oxide + H2O + Ferricytochrome c <=> Nitrite + Ferrocytochrome c + H+ (R00783, EC 1.7.2.1). Catalysed by nitrite reductase (NO-forming): nirK (ACEJ41_00920); nitrite reductase (NO-forming) / hydroxylamine reductase: ACEJ41_06435.
  Nitrite => Nitric oxide. Nitric oxide + H2O + Oxidized azurin <=> Nitrite + Reduced azurin + H+ (R00785, EC 1.7.2.1). Catalysed by nitrite reductase (NO-forming): nirK; nitrite reductase (NO-forming) / hydroxylamine reductase: ACEJ41_06435.
  Nitric oxide => Nitrous oxide. 2 Nitric oxide + 2 Ferrocytochrome c + 2 H+ <=> Nitrous oxide + 2 Ferricytochrome c + H2O (R00294, EC 1.7.2.5). Catalysed by nitric oxide reductase subunit C: ACEJ41_09625.
  L-Glutamate <=> Ammonia. L-Glutamate + NADP+ + H2O <=> 2-Oxoglutarate + Ammonia + NADPH + H+ (R00248, EC 1.4.1.13, 1.4.1.4). Catalysed by glutamate dehydrogenase (NADP+): gdhA (ACEJ41_11000); glutamate synthase (NADPH) large chain: gltB (ACEJ41_12820).
  L-Glutamine => L-Glutamate. 2 L-Glutamate + NADP+ <=> L-Glutamine + 2-Oxoglutarate + NADPH + H+ (R00114, EC 1.4.1.13). Catalysed by glutamate synthase (NADPH) large chain: gltB.
  Hydroxylamine => Ammonia. Ammonia + NAD+ + H2O <=> Hydroxylamine + NADH + H+ (R00143, EC 1.7.99.1). Catalysed by nitrite reductase (NO-forming) / hydroxylamine reductase: ACEJ41_06435.

Modules complete in this genome
  Assimilatory nitrate reduction, nitrate => ammonia (M00531)
